Pathway: Porphyrin metabolism - Chelatococcus sp. CO-6
KEGG pathway chel00860
Organism: Chelatococcus sp. CO-6 (Prokaryotes > Bacteria > Alphaproteobacteria > Chelatococcus)
Projected from a reference pathway through KEGG orthologs, so not all of it need apply to this organism.
Class: Metabolism > Metabolism of cofactors and vitamins

Porphyrins are a group of chemical compounds with the backbone ring structure consisting of four linked pyrrole units. Metal complexes of porphyrins, as well as those of corrinoids with the one-carbon shorter ring structure, play important biological roles. They include iron-containing heme, magnesium-containing chlorophyll, nickel-containing coenzyme F430 and cobalt-containing cobamide (such as vitamin B12 coenzyme) as shown in this map.

Cobalamin biosynthesis, anaerobic, uroporphyrinogen III => sirohydrochlorin => cobyrinate a,c-diamide (module M00924, partly present):
1) Uroporphyrinogen III => Precorrin 2. 2 S-Adenosyl-L-methionine + Uroporphyrinogen III <=> 2 S-Adenosyl-L-homocysteine + Precorrin 2 (R03194, EC 2.1.1.107). Catalysed by uroporphyrin-III C-methyltransferase / precorrin-2 dehydrogenase / sirohydrochlorin ferrochelatase: AL346_05650, AL346_14650; uroporphyrin-III C-methyltransferase: AL346_09560.
2) Precorrin 2 => Sirohydrochlorin. Precorrin 2 + NAD+ <=> Sirohydrochlorin + NADH + H+ (R03947, EC 1.3.1.76). Catalysed by uroporphyrin-III C-methyltransferase / precorrin-2 dehydrogenase / sirohydrochlorin ferrochelatase: AL346_05650, AL346_14650.
3) Sirohydrochlorin => Cobalt-sirohydrochlorin. Reaction R05807. No gene is listed for this step.
4) Cobalt-sirohydrochlorin => Cobalt-factor III. Cobalt-sirohydrochlorin + S-Adenosyl-L-methionine <=> Cobalt-factor III + S-Adenosyl-L-homocysteine (R05808, EC 2.1.1.151). Catalysed by precorrin-2/cobalt-factor-2 C20-methyltransferase: AL346_09530.
5) Cobalt-factor III => Cobalt-precorrin 4. S-Adenosyl-L-methionine + Cobalt-factor III + Reduced acceptor <=> S-Adenosyl-L-homocysteine + Cobalt-precorrin 4 + Acceptor (R11580, EC 2.1.1.272). Catalysed by precorrin-3B C17-methyltransferase / cobalt-factor III methyltransferase: AL346_09535.
6) Cobalt-precorrin 4 => Cobalt-precorrin 5A. Cobalt-precorrin 4 + S-Adenosyl-L-methionine <=> Cobalt-precorrin 5A + S-Adenosyl-L-homocysteine (R05810, EC 2.1.1.271). Catalysed by precorrin-4/cobalt-precorrin-4 C11-methyltransferase: AL346_09555.
7) Cobalt-precorrin 5A => Cobalt-precorrin 5B. Cobalt-precorrin 5A + H2O <=> Cobalt-precorrin 5B + Acetaldehyde (R07772, EC 3.7.1.12). Catalysed by cobalt-precorrin 5A hydrolase: AL346_09550.
8) Cobalt-precorrin 5B => Cobalt-precorrin 6. Reaction R07773. No gene is listed for this step.
9) Cobalt-precorrin 6 => Cobalt-dihydro-precorrin 6. Cobalt-precorrin 6 + NADH + H+ <=> Cobalt-dihydro-precorrin 6 + NAD+ (R05812, EC 1.3.1.106). Catalysed by precorrin-6A/cobalt-precorrin-6A reductase: AL346_09540.
10) Cobalt-dihydro-precorrin 6 => Cobalt-precorrin 7. Cobalt-dihydro-precorrin 6 + S-Adenosyl-L-methionine <=> Cobalt-precorrin 7 + S-Adenosyl-L-homocysteine + CO2 (R07774, EC 2.1.1.196). Catalysed by precorrin-6B C5,15-methyltransferase / cobalt-precorrin-6B C5,C15-methyltransferase: AL346_09545.
11) Cobalt-precorrin 7 => Cobalt-precorrin 8. Cobalt-precorrin 7 + S-Adenosyl-L-methionine <=> Cobalt-precorrin 8 + S-Adenosyl-L-homocysteine (R07775, EC 2.1.1.289). Catalysed by precorrin-6B C5,15-methyltransferase / cobalt-precorrin-6B C5,C15-methyltransferase: AL346_09545.
12) Cobalt-precorrin 8 <=> Cobyrinate (R05814, EC 5.4.99.60). Catalysed by precorrin-8X/cobalt-precorrin-8 methylmutase: cobH (AL346_09525).
13) Cobyrinate => Cob(II)yrinate a,c diamide. Cobyrinate + 2 L-Glutamine + 2 ATP + 2 H2O <=> Cob(II)yrinate a,c diamide + 2 L-Glutamate + 2 ADP + 2 Orthophosphate (R05815, EC 6.3.5.11). Catalysed by cobyrinic acid a,c-diamide synthase: AL346_09565.

Cobalamin biosynthesis, aerobic, uroporphyrinogen III => precorrin 2 => cobyrinate a,c-diamide (module M00925, partly present):
1) Uroporphyrinogen III => Precorrin 2. Reaction R03194 (AL346_05650, AL346_14650, AL346_09560), as in step 1 of module M00924.
2) Precorrin 2 => Precorrin 3A. S-Adenosyl-L-methionine + Precorrin 2 <=> S-Adenosyl-L-homocysteine + Precorrin 3A + H+ (R03948, EC 2.1.1.130). Catalysed by precorrin-2/cobalt-factor-2 C20-methyltransferase: AL346_09530.
3) Precorrin 3A => Precorrin 3B. Reaction R05217. No gene is listed for this step.
4) Precorrin 3B => Precorrin 4. S-Adenosyl-L-methionine + Precorrin 3B <=> S-Adenosyl-L-homocysteine + Precorrin 4 (R05180, EC 2.1.1.131). Catalysed by precorrin-3B C17-methyltransferase / cobalt-factor III methyltransferase: AL346_09535.
5) Precorrin 4 => Precorrin 5. S-Adenosyl-L-methionine + Precorrin 4 <=> S-Adenosyl-L-homocysteine + Precorrin 5 (R05181, EC 2.1.1.133). Catalysed by precorrin-4/cobalt-precorrin-4 C11-methyltransferase: AL346_09555.
6) Precorrin 5 => Precorrin 6X. Precorrin 6X + Acetate + S-Adenosyl-L-homocysteine <=> Precorrin 5 + S-Adenosyl-L-methionine + H2O (R05219, EC 2.1.1.152). Catalysed by precorrin-6A synthase: AL346_23850.
7) Precorrin 6X => Precorrin 6Y. Precorrin 6Y + NADP+ <=> Precorrin 6X + NADPH + H+ (R05150, EC 1.3.1.54). Catalysed by precorrin-6A/cobalt-precorrin-6A reductase: AL346_09540.
8) Precorrin 6Y => Precorrin 8X. 2 S-Adenosyl-L-methionine + Precorrin 6Y <=> 2 S-Adenosyl-L-homocysteine + Precorrin 8X + CO2 (R05149, EC 2.1.1.132). Catalysed by precorrin-6B C5,15-methyltransferase / cobalt-precorrin-6B C5,C15-methyltransferase: AL346_09545.
9) Precorrin 8X <=> Hydrogenobyrinate (R05177, EC 5.4.99.61). Catalysed by precorrin-8X/cobalt-precorrin-8 methylmutase: cobH.
10) Hydrogenobyrinate => Hydrogenobyrinate a,c diamide. Hydrogenobyrinate + 2 L-Glutamine + 2 ATP + 2 H2O <=> Hydrogenobyrinate a,c diamide + 2 Orthophosphate + 2 L-Glutamate + 2 ADP (R05224, EC 6.3.5.9). Catalysed by cobyrinic acid a,c-diamide synthase: AL346_09565.
11) Hydrogenobyrinate a,c diamide => Cob(II)yrinate a,c diamide. Hydrogenobyrinate a,c diamide + Cobalt ion + ATP + H2O <=> Cob(II)yrinate a,c diamide + Orthophosphate + ADP + H+ (R05227, EC 6.6.1.2). Catalysed by cobaltochelatase CobS: AL346_09410; cobaltochelatase CobT: AL346_09415.

Cobalamin biosynthesis, cobyrinate a,c-diamide => cobalamin (module M00122, partly present):
1) Cob(II)yrinate a,c diamide => Adenosyl cobyrinate a,c diamide. 2 ATP + 2 Cob(II)yrinate a,c diamide + [Reduced NADPH---hemoprotein reductase] <=> 2 Triphosphate + 2 Adenosyl cobyrinate a,c diamide + [Oxidized NADPH---hemoprotein reductase] (R12184, EC 2.5.1.17). Catalysed by cob(I)alamin adenosyltransferase: AL346_12085; cob(I)alamin adenosyltransferase: AL346_07135.
2) Adenosyl cobyrinate a,c diamide => Adenosyl cobyrinate hexaamide. Adenosyl cobyrinate a,c diamide + 4 L-Glutamine + 4 ATP + 4 H2O <=> Adenosyl cobyrinate hexaamide + 4 L-Glutamate + 4 Orthophosphate + 4 ADP (R05225, EC 6.3.5.10). Catalysed by adenosylcobyric acid synthase: AL346_07140.
3) Adenosyl cobyrinate hexaamide => Adenosyl cobinamide. ATP + Adenosyl cobyrinate hexaamide + (R)-1-Aminopropan-2-ol <=> ADP + Orthophosphate + Adenosyl cobinamide (R07302, EC 6.3.1.10). Catalysed by cobalamin biosynthesis protein CobC: AL346_00895; adenosylcobinamide-phosphate synthase: AL346_00900.
4) Adenosyl cobinamide => Adenosyl cobinamide phosphate. Adenosyl cobinamide + ATP <=> Adenosyl cobinamide phosphate + ADP (R05221, EC 2.7.1.156). Catalysed by adenosylcobinamide kinase / adenosylcobinamide-phosphate guanylyltransferase: AL346_07130. Alternatively: Adenosyl cobinamide + GTP <=> Adenosyl cobinamide phosphate + GDP (R06558, EC 2.7.1.156). Catalysed by adenosylcobinamide kinase / adenosylcobinamide-phosphate guanylyltransferase: AL346_07130.
  Alternative to steps 3-4: Adenosyl cobyrinate hexaamide => Adenosyl cobinamide phosphate. Adenosyl cobyrinate hexaamide + D-1-Aminopropan-2-ol O-phosphate + ATP <=> Adenosyl cobinamide phosphate + ADP + Orthophosphate (R06529, EC 6.3.1.10). Catalysed by cobalamin biosynthesis protein CobC: AL346_00895; adenosylcobinamide-phosphate synthase: AL346_00900.
5) Adenosyl cobinamide phosphate => Adenosine-GDP-cobinamide. Adenosyl cobinamide phosphate + GTP <=> Adenosine-GDP-cobinamide + Diphosphate (R05222, EC 2.7.7.62). Catalysed by adenosylcobinamide kinase / adenosylcobinamide-phosphate guanylyltransferase: AL346_07130.
6) New starting compound: Dimethylbenzimidazole => N1-(5-Phospho-alpha-D-ribosyl)-5,6-dimethylbenzimidazole. Nicotinate D-ribonucleotide + Dimethylbenzimidazole <=> Nicotinate + N1-(5-Phospho-alpha-D-ribosyl)-5,6-dimethylbenzimidazole + H+ (R04148, EC 2.4.2.21). Catalysed by nicotinate-nucleotide--dimethylbenzimidazole phosphoribosyltransferase: AL346_14235.
7) N1-(5-Phospho-alpha-D-ribosyl)-5,6-dimethylbenzimidazole => alpha-Ribazole. Reaction R04594. No gene is listed for this step.
8) Adenosine-GDP-cobinamide + alpha-Ribazole => Cobamide coenzyme. Cobamide coenzyme + GMP <=> Adenosine-GDP-cobinamide + alpha-Ribazole (R05223, EC 2.7.8.26). Catalysed by adenosylcobinamide-GDP ribazoletransferase: AL346_14230.

Heme biosynthesis, plants and bacteria, glutamate => heme (module M00121, partly present):
1) L-Glutamate => L-Glutamyl-tRNA(Glu). tRNA(Glu) + L-Glutamate + ATP <=> L-Glutamyl-tRNA(Glu) + Diphosphate + AMP (R05578, EC 6.1.1.17). Catalysed by glutamyl-tRNA synthetase: AL346_14480, AL346_17800.
2) L-Glutamyl-tRNA(Glu) => (S)-4-Amino-5-oxopentanoate. Reaction R04109. No gene is listed for this step.
3) (S)-4-Amino-5-oxopentanoate => 5-Aminolevulinate. Reaction R02272. No gene is listed for this step.
4) 5-Aminolevulinate => Porphobilinogen. 2 5-Aminolevulinate <=> Porphobilinogen + 2 H2O (R00036, EC 4.2.1.24). Catalysed by porphobilinogen synthase: AL346_16570.
5) Porphobilinogen => Hydroxymethylbilane. 4 Porphobilinogen + H2O <=> Hydroxymethylbilane + 4 Ammonia (R00084, EC 2.5.1.61). Catalysed by hydroxymethylbilane synthase: AL346_08985.
6) Hydroxymethylbilane => Uroporphyrinogen III. Hydroxymethylbilane <=> Uroporphyrinogen III + H2O (R03165, EC 4.2.1.75). Catalysed by uroporphyrinogen-III synthase: AL346_08990.
7) Uroporphyrinogen III => Coproporphyrinogen III. Uroporphyrinogen III <=> Coproporphyrinogen III + 4 CO2 (R03197, EC 4.1.1.37). Catalysed by uroporphyrinogen decarboxylase: AL346_07640.
8) Coproporphyrinogen III => Protoporphyrinogen IX. Coproporphyrinogen III + Oxygen <=> Protoporphyrinogen IX + 2 CO2 + 2 H2O (R03220, EC 1.3.3.3). Catalysed by coproporphyrinogen III oxidase: AL346_02595.
9) Protoporphyrinogen IX => Protoporphyrin. Protoporphyrinogen IX + 3 Acceptor <=> Protoporphyrin + 3 Reduced acceptor (R12605, EC 1.3.99.-). Catalysed by protoporphyrinogen IX oxidase: AL346_04765, AL346_07635.
10) Protoporphyrin => Heme. Protoporphyrin + Fe2+ <=> Heme + 2 H+ (R00310, EC 4.98.1.1). Catalysed by protoporphyrin/coproporphyrin ferrochelatase: hemH (AL346_03410).

Further reactions:
  Coproporphyrin III => Fe-coproporphyrin III. Fe-coproporphyrin III + 2 H+ <=> Coproporphyrin III + Fe2+ (R11329, EC 4.99.1.9). Catalysed by protoporphyrin/coproporphyrin ferrochelatase: hemH.
  Glycine => 5-Aminolevulinate. Succinyl-CoA + Glycine <=> 5-Aminolevulinate + CoA + CO2 (R00830, EC 2.3.1.37). Catalysed by 5-aminolevulinate synthase: AL346_11530.
  Sirohydrochlorin => Siroheme. Siroheme + 2 H+ <=> Fe2+ + Sirohydrochlorin (R02864, EC 4.99.1.4). Catalysed by uroporphyrin-III C-methyltransferase / precorrin-2 dehydrogenase / sirohydrochlorin ferrochelatase: AL346_05650, AL346_14650.
  Cob(I)yrinate a,c diamide => Adenosyl cobyrinate a,c diamide. Cob(I)yrinate a,c diamide + ATP <=> Adenosyl cobyrinate a,c diamide + Triphosphate (R05220, EC 2.5.1.17). Catalysed by cob(I)alamin adenosyltransferase: AL346_12085; cob(I)alamin adenosyltransferase: AL346_07135.
  Uroporphyrinogen I => Coproporphyrinogen I. Uroporphyrinogen I <=> Coproporphyrinogen I + 4 CO2 (R04972, EC 4.1.1.37). Catalysed by uroporphyrinogen decarboxylase: AL346_07640.
  Fe2+ => Fe3+. Oxygen + 4 Fe2+ + 4 H+ <=> 4 Fe3+ + 2 H2O (R00078, EC 1.16.3.1). Catalysed by bacterioferritin: AL346_11590.
  Heme => Heme O. Heme + H2O + trans,trans-Farnesyl diphosphate <=> Heme O + Diphosphate (R07411, EC 2.5.1.141). Catalysed by heme o synthase: AL346_13085.
  Heme O => Heme A. Heme O + H2O + 2 Acceptor <=> Heme A + 2 Reduced acceptor (R07412, EC 1.17.99.9). Catalysed by heme a synthase: AL346_16745.
  Heme => Biliverdin-IX-delta + Fe2+. Heme + 3 Reduced acceptor + 3 Oxygen <=> Biliverdin-IX-delta + CO + Fe2+ + 3 Acceptor + 3 H2O (R11816, EC 1.14.99.58). Catalysed by heme oxygenase (biliverdin-IX-beta and delta-forming): AL346_23685; heme oxygenase (biliverdin-IX-beta and delta-forming): AL346_07900.
  Heme => Biliverdin-IX-beta + Fe2+. Heme + 3 Reduced acceptor + 3 Oxygen <=> Biliverdin-IX-beta + CO + Fe2+ + 3 Acceptor + 3 H2O (R11817, EC 1.14.99.58). Catalysed by heme oxygenase (biliverdin-IX-beta and delta-forming): AL346_23685; heme oxygenase (biliverdin-IX-beta and delta-forming): AL346_07900.
  Cob(I)alamin => Cobamide coenzyme. ATP + Cob(I)alamin <=> Triphosphate + Cobamide coenzyme (R01492, EC 2.5.1.17). Catalysed by cob(I)alamin adenosyltransferase: AL346_12085; cob(I)alamin adenosyltransferase: AL346_07135.
  Cobinamide => Adenosyl cobinamide. ATP + Cobinamide <=> Triphosphate + Adenosyl cobinamide (R07268, EC 2.5.1.17). Catalysed by cob(I)alamin adenosyltransferase: AL346_12085; cob(I)alamin adenosyltransferase: AL346_07135.

Compounds on the reference map, across all species:
L-Glutamate; Heme; Glycine; L-Threonine; Cobamide coenzyme; 5-Aminolevulinate; Bilirubin; Biliverdin; Cytochrome c; Cob(II)alamin; Siroheme; Cob(I)alamin; Porphobilinogen; Aquacob(III)alamin; Hydroxymethylbilane; Uroporphyrinogen III; Protoporphyrinogen IX; Hemoglobin; Chlorophyllide; Protoporphyrin; Precorrin 2; Uroporphyrin III; 4,5-Dioxopentanoate; Cyanocobalamin; Protochlorophyllide; L-Glutamyl-tRNA(Glu); Transferrin[Fe(II)]2; Dimethylbenzimidazole; Transferrin[Fe(III)]2; (R)-1-Aminopropan-2-ol; Coproporphyrinogen III; Aminoimidazole ribotide; Magnesium protoporphyrin; (S)-4-Amino-5-oxopentanoate; D-1-Aminopropan-2-ol O-phosphate; Magnesium protoporphyrin monomethyl ester; N1-(5-Phospho-alpha-D-ribosyl)-5,6-dimethylbenzimidazole; Chlorophyll a; Chlorophyll b; Uroporphyrinogen I; Uroporphyrin I; Coproporphyrinogen I; Coproporphyrin I; Coproporphyrin III; Precorrin 3A; Cobyrinate; Cobinamide; alpha-Ribazole; Coenzyme F430; Sirohydrochlorin; Apoferritin; Apotransferrin; Oxyhemoglobin; Myoglobin; Cytochrome a; Catalase; Peroxidase; (3Z)-Phycocyanobilin; Bilirubin beta-diglucuronide; L-Urobilinogen; I-Urobilinogen; D-Urobilinogen; L-Urobilin; Urobilin; D-Urobilin; Pheophytin a; Bacteriopheophytin; (3Z)-Phycoerythrobilin; (3Z)-Phytochromobilin; Precorrin 6Y; Precorrin 6X; Hydrogenobyrinate; Precorrin 3B; Precorrin 4; Precorrin 8X; Precorrin 5; Hydrogenobyrinate a,c diamide; Cob(II)yrinate a,c diamide; Cob(I)yrinate a,c diamide; Adenosyl cobyrinate a,c diamide; Adenosyl cobyrinate hexaamide; Adenosyl cobinamide; Adenosyl cobinamide phosphate; Adenosine-GDP-cobinamide; Bacteriochlorophyll a; Bacteriochlorophyll b; Cobalt-sirohydrochlorin; Cobalt-precorrin 4; Cobalt-precorrin 6; Cobalt-dihydro-precorrin 6; Cobalt-precorrin 8; 15,16-Dihydrobiliverdin; 13(1)-Hydroxy-magnesium-protoporphyrin IX 13-monomethyl ester; 13(1)-Oxo-magnesium-protoporphyrin IX 13-monomethyl ester; Divinylprotochlorophyllide; Divinyl chlorophyllide a; Divinylchlorophyll a; Zn-Bacteriochlorophyll a; L-Threonine O-3-phosphate; Fe2+; Fe3+; Heme A; Heme O; Cobalt-precorrin 5A; Cobalt-precorrin 5B; Cobalt-precorrin 7; 7(1)-Hydroxychlorophyllide a; Chlorophyllide b; Cobalt-factor III; Pheophorbide a; Red chlorophyll catabolite; Pyropheophorbide a; Primary fluorescent chlorophyll catabolite; 7(1)-Hydroxychlorophyll a; 3-Vinylbacteriochlorophyllide a; 3-Hydroxyethylbacteriochlorophyllide a; 3-Hydroxyethylchlorophyllide a; Bacteriochlorophyllide a; Bacteriochlorophyllide b; 8-Ethyl-12-methyl-3-vinylbacteriochlorophyllide d; Bacteriochlorophyllide d; Bacteriochlorophyllide c; Bacteriochlorophyll d; Bacteriochlorophyll c; Ferritin; 5-Oxo-delta-bilirubin; Geranylgeranyl bacteriochlorophyllide a; Fe-coproporphyrin III; 8,12-Diethyl-3-vinylbacteriochlorophyllide d; 12-Ethyl-8-propyl-3-vinylbacteriochlorophyllide d; 12-Ethyl-8-isobutyl-3-vinylbacteriochlorophyllide d; 8-Ethyl-12-methylbacteriochlorophyllide d; 8,12-Diethylbacteriochlorophyllide d; 12-Ethyl-8-propylbacteriochlorophyllide d; 12-Ethyl-8-isobutylbacteriochlorophyllide d; Geranylgeranyl bacteriochlorophyllide b; Nickel-sirohydrochlorin; Nickel-sirohydrochlorin a,c-diamide; 15,17(3)-Seco-F430-17(3)-acid; Bacteriochlorophyllide e; Biliverdin-IX-delta; Biliverdin-IX-beta; 5-Hydroxybenzimidazole; 12,18-Didecarboxysiroheme; Dihydro-heme d1; Heme d1; 5-Methoxybenzimidazole; 5-Methoxy-6-methylbenzimidazole

Related pathways:
  Purine metabolism; Alanine, aspartate and glutamate metabolism; Glycine, serine and threonine metabolism; Riboflavin metabolism
